EMBL GEMs Tateyamaria omphalii DOK1 4: Central Metabolism
Organism: Tateyamaria omphalii DOK1 4
4 reactions and 6 genes.
The model file names no subsystems; reactions are grouped by the subsystem or pathway that their identifiers have in BiGG, VMH, KEGG or MetaCyc, so a group may be only a fragment of its pathway.

reaction | equation | compartment | EC | gene rule | PMID
Gamma-hydroxybutyrate dehydrogenase (NADPH) | H+ + NADPH + Succinic semialdehyde <=> Gamma-hydroxybutyrate + NADP+ | cytosol | 1.1.1.-, 1.1.1. | WP_076629357.1 | -
Inositol 2-dehydrogenase | Myo-Inositol + NAD+ => H+ + NADH + 2-Inosose | cytosol | 1.1.1.18 | WP_076626628.1 or WP_076629350.1 | -
3-oxoacid CoA-transferase (Succinyl-CoA: acetoacetate) | Acetoacetate + Succinyl-CoA => Acetoacetyl-CoA + Succinate | cytosol | 2.8.3.5 | WP_076628100.1 or (WP_076628097.1 and WP_076628100.1) | -
Pyruvate,phosphate dikinase. | ATP + Phosphate + Pyruvate => AMP + H+ + Phosphoenolpyruvate + Diphosphate | cytosol | 2.7.9.1 | WP_076626972.1 | -